Amino acid metabolism > biosynthesis > aspartate family > aspartate-derived amino acids > methionine > salvage pathway > methylthioadenosine nucleosidase (MTN)
Beta vulgaris, MapMan bin assignment (PLAZA 5.0)

Identifier: 4.1.2.2.6.4.1
Parent bin: Amino acid metabolism > biosynthesis > aspartate family > aspartate-derived amino acids > methionine > salvage pathway

Genes assigned to this bin (1):
- EL10Ac9g21458
